Translation factors in Candidatus Methylopumilus turicensis MMS-10A-171

Genome GCF_000953015.1 (Betaproteobacteria); 11 of 21 orthologous groups present.

- TufA, Translation elongation factor EF-Tu, a GTPase (COG0050): BN1209_RS01190 (WP_045750587.1, 396 aa)
- Pth, Peptidyl-tRNA hydrolase (COG0193; EC 3.1.1.29): BN1209_RS01990 (WP_045750722.1, 192 aa)
  an N-acyl-L-alpha-aminoacyl-tRNA + H2O = an N-acyl-L-amino acid + a tRNA + H(+)
- PrfA, Protein chain release factor RF1 (COG0216): BN1209_RS08240 (WP_045751745.1, 360 aa)
- Efp, Translation elongation factor P (EF-P)/translation initiation factor 5A (eIF-5A) (COG0231): BN1209_RS03495 (WP_045750972.1, 185 aa)
- Tsf, Translation elongation factor EF-Ts (COG0264): BN1209_RS04230 (WP_045751096.1, 291 aa)
- InfC, Translation initiation factor IF-3 (COG0290): BN1209_RS05730 (WP_082048405.1, 174 aa)
- InfA, Translation initiation factor IF-1 (COG0361): BN1209_RS01305 (WP_045750607.1, 72 aa)
- FusA, Translation elongation factor EF-G, a GTPase (COG0480): BN1209_RS01185 (WP_045750586.1, 703 aa)
- InfB, Translation initiation factor IF-2, a GTPase (COG0532): BN1209_RS00265 (WP_045750446.1, 885 aa)
- PrfB, Protein chain release factor PrfB (COG1186): BN1209_RS01605 (WP_045750655.1, 141 aa), BN1209_RS02510 (WP_144402531.1, 367 aa)
- PrfC, Peptide chain release factor RF-3 (COG4108): BN1209_RS03565 (WP_045750985.1, 524 aa)
Not found in this genome: SUI1 (COG0023), SUI2 (COG1093), GCD2 (COG1184), eRF1 (COG1503), GCD7 (COG1601), TIF6 (COG1976), EFB1 (COG2092), SelB (COG3276), TEF1 (COG5256), GCD11 (COG5257)
